Organism: Spirodela polyrhiza
Source: MapMan bin assignment (MapMan store resource 545)

Genes assigned to this bin (2):
- spipo0g0186400
- yp_004769656.1

MapMan bin: Photosynthesis > photophosphorylation > photosystem II > assembly > assembly factor (PsbN)
Identifier: 1.1.1.3.19
Parent bin: Photosynthesis > photophosphorylation > photosystem II > assembly
